Protoheme biosynthesis in Desulfobacula toluolica Tol2

Class: Porphyrin-containing compound metabolism. Proteins placed by automatic annotation (unreviewed entries).

Member: siroheme decarboxylase (EC 4.1.1.111). Genes: TOL2_C24240 (K0NI35)
  siroheme + 2 H(+) = 12,18-didecarboxysiroheme + 2 CO2 [RHEA:19093]
